Pathway: Carbon fixation in photosynthetic organisms - Xanthomonas campestris pv. campestris ATCC 33913
KEGG pathway xcc00710
Organism: Xanthomonas campestris pv. campestris ATCC 33913 (Prokaryotes > Bacteria > other Gammaproteobacteria > Xanthomonas)
The steps and any description are KEGG's general ones. This genome's genes are matched to them by orthology.
Class: Metabolism > Energy metabolism

[CAM (Crassulacean acid metabolism), dark (module M00168, complete in this genome)]
1. Phosphoenolpyruvate + CO2 => Oxaloacetate. Orthophosphate + Oxaloacetate <=> H2O + Phosphoenolpyruvate + CO2 (R00345, EC 4.1.1.31). Catalysed by phosphoenolpyruvate carboxylase: ppc (XCC0754).
2. Oxaloacetate => (S)-Malate. (S)-Malate + NAD+ <=> Oxaloacetate + NADH + H+ (R00342, EC 1.1.1.37). Catalysed by malate dehydrogenase: mdh (XCC0928).

[Reductive pentose phosphate cycle (Calvin cycle) (module M00165, partly present)]
1. CO2 + D-Ribulose 1,5-bisphosphate => 3-Phospho-D-glycerate. Reaction R00024. No gene is listed for this step.
2. 3-Phospho-D-glycerate => 3-Phospho-D-glyceroyl phosphate. ATP + 3-Phospho-D-glycerate <=> ADP + 3-Phospho-D-glyceroyl phosphate (R01512, EC 2.7.2.3). Catalysed by phosphoglycerate kinase: pgk (XCC3188).
3. 3-Phospho-D-glyceroyl phosphate => D-Glyceraldehyde 3-phosphate. D-Glyceraldehyde 3-phosphate + Orthophosphate + NAD+ <=> 3-Phospho-D-glyceroyl phosphate + NADH + H+ (R01061, EC 1.2.1.12). Catalysed by glyceraldehyde 3-phosphate dehydrogenase (phosphorylating): gapA (XCC3192).
4. D-Glyceraldehyde 3-phosphate <=> Glycerone phosphate (R01015, EC 5.3.1.1). Catalysed by triosephosphate isomerase (TIM): tpiA (XCC2531).
5. D-Glyceraldehyde 3-phosphate + Glycerone phosphate => D-Fructose 1,6-bisphosphate. D-Fructose 1,6-bisphosphate <=> Glycerone phosphate + D-Glyceraldehyde 3-phosphate (R01068, EC 4.1.2.13). Catalysed by fructose-bisphosphate aldolase, class I: XCC3185.
6. D-Fructose 1,6-bisphosphate => D-Fructose 6-phosphate. D-Fructose 1,6-bisphosphate + H2O <=> D-Fructose 6-phosphate + Orthophosphate (R00762, EC 3.1.3.11). Catalysed by fructose-1,6-bisphosphatase I: cbbFC (XCC0096).
7. D-Fructose 6-phosphate + D-Glyceraldehyde 3-phosphate <=> D-Erythrose 4-phosphate + D-Xylulose 5-phosphate (R01067, EC 2.2.1.1). Catalysed by transketolase: tktA (XCC3220).
8. D-Erythrose 4-phosphate + Glycerone phosphate => Sedoheptulose 1,7-bisphosphate. Sedoheptulose 1,7-bisphosphate <=> Glycerone phosphate + D-Erythrose 4-phosphate (R01829, EC 4.1.2.13). Catalysed by fructose-bisphosphate aldolase, class I: XCC3185.
9. From the product of step 7: D-Erythrose 4-phosphate + D-Fructose 6-phosphate => Sedoheptulose 7-phosphate + D-Glyceraldehyde 3-phosphate. Sedoheptulose 7-phosphate + D-Glyceraldehyde 3-phosphate <=> D-Erythrose 4-phosphate + D-Fructose 6-phosphate (R08575, EC 2.2.1.2). Catalysed by transaldolase: talB (XCC0830).
10. From the product of step 8: Sedoheptulose 1,7-bisphosphate => Sedoheptulose 7-phosphate. Reaction R01845. No gene is listed for this step.
11. Sedoheptulose 7-phosphate + D-Glyceraldehyde 3-phosphate <=> D-Ribose 5-phosphate + D-Xylulose 5-phosphate (R01641, EC 2.2.1.1). Catalysed by transketolase: tktA.
12. D-Ribose 5-phosphate <=> D-Ribulose 5-phosphate (R01056, EC 5.3.1.6). Catalysed by ribose 5-phosphate isomerase A: rpiA (XCC3265); ribose 5-phosphate isomerase B: XCC0153.
13. From the product of step 11: D-Xylulose 5-phosphate => D-Ribulose 5-phosphate. D-Ribulose 5-phosphate <=> D-Xylulose 5-phosphate (R01529, EC 5.1.3.1). Catalysed by ribulose-phosphate 3-epimerase: rpe (XCC0455).
14. D-Ribulose 5-phosphate => D-Ribulose 1,5-bisphosphate. Reaction R01523. No gene is listed for this step.

[Further reactions]
  (S)-Malate <=> Pyruvate + CO2. (S)-Malate + NADP+ <=> Pyruvate + CO2 + NADPH + H+ (R00216, EC 1.1.1.40). Catalysed by malate dehydrogenase (oxaloacetate-decarboxylating)(NADP+): maeB (XCC3345).

[Modules complete in this genome]
  CAM (Crassulacean acid metabolism), dark (M00168)
